Phosphatidylethanolamine biosynthesis in Paraburkholderia dioscoreae

Class: Phospholipid metabolism. Proteins placed by automatic annotation (unreviewed entries).

Sub-pathway: phosphatidylethanolamine from CDP-diacylglycerol
Step 2 of 2: phosphatidylserine decarboxylase (EC 4.1.1.65). Genes: psd (PDMSB3_1304, A0A5Q4ZEB2)
  a 1,2-diacyl-sn-glycero-3-phospho-L-serine + H(+) = a 1,2-diacyl-sn-glycero-3-phosphoethanolamine + CO2 [RHEA:20828]
